Organism: Piloderma croceum F 1598. Proteins placed by automatic annotation (unreviewed entries).

Sub-pathway: D-glucuronate from myo-inositol
Step 1 of 1: inositol oxygenase (EC 1.13.99.1). Genes: PILCRDRAFT_816709 (A0A0C3C906)
  myo-inositol + O2 = D-glucuronate + H2O + H(+) [RHEA:23696]

Pathway: myo-inositol degradation into D-glucuronate (polyol metabolism) in Piloderma croceum F 1598.
